Organism: Ananas comosus
Source: MapMan bin assignment (PLAZA 5.0)

Genes assigned to this bin (2):
- Aco006822
- Aco006005

MapMan bin: Vesicle trafficking > post-Golgi trafficking > target membrane fusion > regulation > regulatory ATPase (NSF/SEC18)
Identifier: 22.3.5.2.4
Parent bin: Vesicle trafficking > post-Golgi trafficking > target membrane fusion > regulation
